Phenylalanine metabolism - Halomicronema hongdechloris
KEGG pathway hhg00360
Organism: Halomicronema hongdechloris (Prokaryotes > Bacteria > Cyanobacteriota > Halomicronema)
The steps and any description are KEGG's general ones. This genome's genes are matched to them by orthology.
Only part of this genome's gene assignments is listed here.
Class: Metabolism > Amino acid metabolism

[Reactions]
* (3S)-3-Hydroxyadipyl-CoA => 3-Oxoadipyl-CoA. (3S)-3-Hydroxyadipyl-CoA + NAD+ <=> 3-Oxoadipyl-CoA + NADH + H+ (R06941, EC 1.1.1.157). Catalysed by 3-hydroxybutyryl-CoA dehydrogenase: fadD_2 (XM38_019910).
* Phenylpyruvate <=> L-Phenylalanine. L-Phenylalanine + 2-Oxoglutarate <=> Phenylpyruvate + L-Glutamate (R00694, EC 2.6.1.1, 2.6.1.9). Catalysed by aspartate aminotransferase: XM38_047170; histidinol-phosphate aminotransferase: XM38_045240, hisC (XM38_045550).
* Phenylpyruvate => 2-Hydroxyphenylacetate. Phenylpyruvate + Oxygen <=> 2-Hydroxyphenylacetate + CO2 (R01372, EC 1.13.11.27). Catalysed by 4-hydroxyphenylpyruvate dioxygenase: lly (XM38_029900).
* 2-Phenylacetamide => Phenylacetic acid. 2-Phenylacetamide + H2O <=> Phenylacetic acid + Ammonia (R02540, EC 3.5.1.4). Catalysed by amidase: XM38_001060.
